L-homocysteine biosynthesis in Flavobacterium seoulense

Class: Amino-acid biosynthesis. Proteins placed by automatic annotation (unreviewed entries).

Sub-pathway: L-homocysteine from S-adenosyl-L-homocysteine
Step 1 of 1: adenosylhomocysteinase (EC 3.13.2.1). Genes: ahcY (FEM21_02720, A0A066X0R8)
  S-adenosyl-L-homocysteine + H2O = L-homocysteine + adenosine [RHEA:21708]
